Valine, leucine and isoleucine degradation in Candidatus Liberibacter solanacearum CLso-ZC1
Subsystem of KBase model GCF_000183665.1, a genome-scale metabolic model of Candidatus Liberibacter solanacearum CLso-ZC1. It holds 9 reactions.
The model file names no subsystems; reactions are grouped by the subsystem or pathway that their identifiers have in BiGG, VMH, KEGG or MetaCyc, so a group may be only a fragment of its pathway.

1. acetyl-CoA:propanoyl-CoA 2-C-acetyltransferase (rxn00676_c0), EC 2.3.1.16, 2.3.1.9
   Acetyl-CoA + Propionyl-CoA -> CoA + 2-Methylacetoacetyl-CoA  (cytosol)

2. (2S,3S)-3-hydroxy-2-methylbutanoyl-CoA:NAD+ oxidoreductase (rxn02933_c0), EC 1.1.1.178, 1.1.1.35
   NADH + H+ + 2-Methylacetoacetyl-CoA -> NAD + 2-methyl-3-hydroxy-butyryl-CoA  (cytosol)

3. (2S,3S)-3-Hydroxy-2-methylbutanoyl-CoA hydro-liase (rxn02934_c0), EC 4.2.1.17
   2-methyl-3-hydroxy-butyryl-CoA -> H2O + Tiglyl-CoA  (cytosol)

4. L-Isoleucine:2-oxoglutarate aminotransferase (rxn01575_c0), EC 2.6.1.42
   L-Glutamate + 3MOP -> 2-Oxoglutarate + L-Isoleucine  (cytosol)

5. L-leucine:NAD+ oxidoreductase(deaminating) (rxn00804_c0), EC 1.4.1.9
   NADH + NH3 + H+ + 4MOP -> H2O + NAD + L-Leucine  (cytosol)

6. L-Valine:NAD+ oxidoreductase(deaminating) (rxn01045_c0), EC 1.4.1.-, 1.4.1.23, 1.4.1.9
   NADH + NH3 + H+ + 3-Methyl-2-oxobutanoate -> H2O + NAD + L-Valine  (cytosol)

7. (S)-3-Hydroxy-3-methylglutaryl-CoA hydro-lyase (trans-3-methylglutaconyl-CoA-forming) (rxn01504_c0), EC 4.2.1.18
   HMG-CoA -> H2O + 3-Methylglutaconyl-CoA  (cytosol)

8. 3-Methylcrotonoyl-CoA:carbon-dioxide ligase (ADP-forming) (rxn02889_c0), EC 6.4.1.4
   ADP + Phosphate + H+ + 3-Methylglutaconyl-CoA -> ATP + H2CO3 + Dimethylacryloyl-CoA  (cytosol)

9. 3-Methylbutanoyl-CoA:(acceptor) 2,3-oxidoreductase (rxn02866_c0), EC 1.3.8.4, 1.3.99.10, 1.3.99.3
   FADH2 + Dimethylacryloyl-CoA -> FAD + H+ + Isovaleryl-CoA  (cytosol)